chorismate biosynthesis from 3-dehydroquinate

Organism: Arabidopsis halleri
Source: AhalleriCyc enzyme list, placed on PMN pathways by enzyme name (computationally predicted pathway/genome database)

Identifier: PWY-6163
Pathway class: Chorismate Biosynthesis
Part of: chorismate biosynthesis I
Linked pathways: 3-dehydroquinate -> 3-dehydroquinate biosynthesis I
Evidence in the reference record: experimental

Summary (from the reference record of this pathway):
Background In this pathway chorismate is synthesized from 3-dehydroquinate. The pathway is found in prokaryotes (both bacteria and archaea) and several eukaryotes, including ascomycete fungi, apicomplexans, plants and algae [PMID 16963634]. However, it's starting point, 3-dehydroquinate, can be synthesized in different routes. In most microorganisms it is synthesized from D-erythrose 4-phosphate (see 3-dehydroquinate biosynthesis I), but the methanogens of the Euryarchaeota phylum utilize an alternative route [PMID 15182204] (see 3-dehydroquinate biosynthesis II (archaea)). Chorismate is an intermediate in the synthesis of the three aromatic amino acids: L-phenylalanine, L-tyrosine and L-tryptophan. These amino acids serve as substrates in other pathways for secondary metabolites such as alkaloids, flavonoids, lignin, coumarin, indole derivatives and other phenolic compounds [PMID 22296303]. Shikimate is an important intermediate in the chorismate biosynthetic pathway. It was first isolated from Japanese star anise. Shikimate is used for the production of some antiviral drugs used to halt the spread of the flu virus, but as a biosynthetic intermediate, it is usually not found in high concentrations in organisms. Shikimate can be easily harvested from the needles of several species of pine trees, and biosynthetic pathways in Escherichia coli have been enhanced to obtain sufficient amounts of the metabolite for commercial use. About this Pathway 3-deoxy-d-arabino-heptulosonate 7-phosphate synthase (DAHP synthase) catalyzes the condensation of phosphoenolpyruvate and D-erythrose 4-phosphate to form 3-deoxy-D-arabino-heptulosonate 7-phosphate (DAHP). It is a crucial enzyme that controls flux through the chorismate pathway in plants [PMID 22296303]. Three different isoforms of the enzyme encoded by aroF, aroG and aroH are expressed in Escherichia coli and these enzymes are subject to feedback inhibition by the aromatic amino acids produced [PMID 4884590]. 3-dehydroquinate synthase catalyzes the transformation of DAHP to 3-dehydroquinate (DHQ). While this reaction requires NAD as a cofactor, there is no net use of NAD as the reaction regenerates it. 3-dehydroquinate dehydratase hydrolyzes DHQ to 3-dehydroshikimate which is subsequently reduced to shikimate by shikimate dehydrogenase. Shikimate kinase catalyzes the fifth reaction in chorismate biosynthesis. The kinase forms a complex with the bifunctional DAHP synthase-chorismate mutase enzyme. The complex may serve as a regulatory unit [PMID 170268]. 5-enolpyruvoylshikimate-3-phosphate synthase catalyzes the penultimate step in chorismate biosynthesis. The synthase is activated by ammonium ions and exhibits allosteric behavior. Glyphosate (N-phosphonomethyl glycine) acts as a competitive inhibitor with respect to PEP and as a partial uncompetitive inhibitor with respect to shikimate 3-P [PMID 3111378, 7744055, 7589547]. Chorismate synthase acts in the shikimate pathway. It catalyses the conversion of 5-enolpyruvylshikimate 3-phosphate into chorismate, the key branch-point intermediate in aromatic biosynthesis.

Reactions in order:
1. 3-dehydroquinate => H2O + 3-dehydroshikimate (EC 4.2.1.10; 3-DEHYDROQUINATE-DEHYDRATASE-RXN)
   enzyme: 3-dehydroquinate dehydratase, encoded by Ah3G01080
2. H+ + 3-dehydroshikimate + NADPH => shikimate + NADP+ (EC 1.1.1.25; SHIKIMATE-5-DEHYDROGENASE-RXN)
   enzyme: shikimate dehydrogenase, encoded by Ah3G01080
3. shikimate + ATP => H+ + shikimate 3-phosphate + ADP (EC 2.7.1.71; SHIKIMATE-KINASE-RXN)
   enzyme: shikimate kinase, encoded by Ah4G01390, Ah2U01630
4. shikimate 3-phosphate + phosphoenolpyruvate => 5-enolpyruvoyl-shikimate 3-phosphate + phosphate (EC 2.5.1.19; 2.5.1.19-RXN)
   enzyme: 3-phosphoshikimate 1-carboxyvinyltransferase, encoded by Ah4G34680, Ah1G46550
5. 5-enolpyruvoyl-shikimate 3-phosphate => phosphate + chorismate (EC 4.2.3.5; CHORISMATE-SYNTHASE-RXN)
   enzyme: chorismate synthase, encoded by Ah1G38970, Ah1G46540, Ah1G54590

Genes (8): Ah3G01080, Ah4G01390, Ah2U01630, Ah4G34680, Ah1G46550, Ah1G38970, Ah1G46540, Ah1G54590
